Betaine biosynthesis via choline pathway in Halobacillus halophilus DSM 2266

Class: Amine and polyamine biosynthesis. Proteins placed by automatic annotation (unreviewed entries).

Sub-pathway: betaine aldehyde from choline (cytochrome c reductase route)
Step 1 of 1: choline dehydrogenase (EC 1.1.99.1). Genes: gbsB (HBHAL_1450, I0JI54)
  choline + A = betaine aldehyde + AH2 [RHEA:17433]
